# RNA processing > pre-mRNA splicing > U2-type-intron-specific major spliceosome > U2 small nuclear ribonucleoprotein particle (snRNP) > splicing factor 3B complex

Organism: Lupinus albus
Source: MapMan bin assignment (PLAZA 5.0)

RNA processing > pre-mRNA splicing > U2-type-intron-specific major spliceosome > U2 small nuclear ribonucleoprotein particle (snRNP) > splicing factor 3B complex > component SF3B1 (2):
Lalb_Chr15g0090381, Lalb_Chr18g0060491

RNA processing > pre-mRNA splicing > U2-type-intron-specific major spliceosome > U2 small nuclear ribonucleoprotein particle (snRNP) > splicing factor 3B complex > component SF3B2 (3):
Lalb_Chr05g0218331, Lalb_Chr09g0327551, Lalb_Chr16g0383561

RNA processing > pre-mRNA splicing > U2-type-intron-specific major spliceosome > U2 small nuclear ribonucleoprotein particle (snRNP) > splicing factor 3B complex > component SF3B3 (2):
- Lalb_Chr02g0143971
- Lalb_Chr06g0164191

RNA processing > pre-mRNA splicing > U2-type-intron-specific major spliceosome > U2 small nuclear ribonucleoprotein particle (snRNP) > splicing factor 3B complex > component SF3B4 (1):
- Lalb_Chr03g0043151

RNA processing > pre-mRNA splicing > U2-type-intron-specific major spliceosome > U2 small nuclear ribonucleoprotein particle (snRNP) > splicing factor 3B complex > component SF3B5 (1):
Lalb_Chr02g0158811

RNA processing > pre-mRNA splicing > U2-type-intron-specific major spliceosome > U2 small nuclear ribonucleoprotein particle (snRNP) > splicing factor 3B complex > component SF3B6 (2):
Lalb_Chr17g0347851 Lalb_Chr10g0106211

Identifier: 16.2.1.2.4
Parent bin: RNA processing > pre-mRNA splicing > U2-type-intron-specific major spliceosome > U2 small nuclear ribonucleoprotein particle (snRNP)
Child terms with annotated genes: RNA processing > pre-mRNA splicing > U2-type-intron-specific major spliceosome > U2 small nuclear ribonucleoprotein particle (snRNP) > splicing factor 3B complex > component SF3B1 (2); RNA processing > pre-mRNA splicing > U2-type-intron-specific major spliceosome > U2 small nuclear ribonucleoprotein particle (snRNP) > splicing factor 3B complex > component SF3B2 (3); RNA processing > pre-mRNA splicing > U2-type-intron-specific major spliceosome > U2 small nuclear ribonucleoprotein particle (snRNP) > splicing factor 3B complex > component SF3B3 (2); RNA processing > pre-mRNA splicing > U2-type-intron-specific major spliceosome > U2 small nuclear ribonucleoprotein particle (snRNP) > splicing factor 3B complex > component SF3B4 (1); RNA processing > pre-mRNA splicing > U2-type-intron-specific major spliceosome > U2 small nuclear ribonucleoprotein particle (snRNP) > splicing factor 3B complex > component SF3B5 (1); RNA processing > pre-mRNA splicing > U2-type-intron-specific major spliceosome > U2 small nuclear ribonucleoprotein particle (snRNP) > splicing factor 3B complex > component SF3B6 (2)
